L-methionine biosynthesis via de novo pathway in Leifsonia shinshuensis

Class: Amino-acid biosynthesis. Proteins placed by automatic annotation (unreviewed entries).

Sub-pathway: L-homoserine from L-aspartate
Step 1 of 3: aspartate kinase (EC 2.7.2.4). Genes: HNR13_003482 (A0A853D3C1)
  L-aspartate + ATP = 4-phospho-L-aspartate + ADP [RHEA:23776]
Step 2 of 3: aspartate-semialdehyde dehydrogenase (EC 1.2.1.11). Genes: asd (HNR13_003481, A0A853D1A0)
  L-aspartate 4-semialdehyde + phosphate + NADP(+) = 4-phospho-L-aspartate + NADPH + H(+) [RHEA:24284]
Step 3 of 3: homoserine dehydrogenase (EC 1.1.1.3). Genes: HNR13_003022 (A0A853D1X6)
  L-homoserine + NAD(+) = L-aspartate 4-semialdehyde + NADH + H(+) [RHEA:15757]
  L-homoserine + NADP(+) = L-aspartate 4-semialdehyde + NADPH + H(+) [RHEA:15761]

Sub-pathway: L-methionine from L-homocysteine (MetE route)
Step 1 of 1: 5-methyltetrahydropteroyltriglutamate--homocysteine S-methyltransferase (EC 2.1.1.14). Genes: metE (HNR13_001931, A0A853CWU8)
  5-methyltetrahydropteroyltri-L-glutamate + L-homocysteine = tetrahydropteroyltri-L-glutamate + L-methionine [RHEA:21196]

Sub-pathway: O-acetyl-L-homoserine from L-homoserine
Step 1 of 1: homoserine O-acetyltransferase (EC 2.3.1.31). Genes: metXA (HNR13_003271, A0A853D0N3)
  L-homoserine + acetyl-CoA = O-acetyl-L-homoserine + CoA [RHEA:13701]
